Phenylalanine, tyrosine and tryptophan biosynthesis - Adelges cooleyi (spruce gall adelgid)
KEGG pathway acoo00400
Organism: Adelges cooleyi (spruce gall adelgid) (Eukaryotes > Animals > Insects > other Insecta)
Derived from the reference map by orthology, which does not show that the pathway is active here.
Class: Metabolism > Amino acid metabolism

## Reactions
- Phenylpyruvate <=> L-Phenylalanine. L-Phenylalanine + 2-Oxoglutarate <=> Phenylpyruvate + L-Glutamate (R00694, EC 2.6.1.1). Catalysed by aspartate aminotransferase, cytoplasmic: 126840472, Got1 (126843456); aspartate aminotransferase, mitochondrial: Got2 (126839376).
- 3-(4-Hydroxyphenyl)pyruvate <=> L-Tyrosine. L-Tyrosine + 2-Oxoglutarate <=> 3-(4-Hydroxyphenyl)pyruvate + L-Glutamate (R00734, EC 2.6.1.1). Catalysed by aspartate aminotransferase, cytoplasmic: 126840472, Got1; aspartate aminotransferase, mitochondrial: Got2.
- L-Phenylalanine => L-Tyrosine. Tetrahydrobiopterin + L-Phenylalanine + Oxygen <=> Dihydrobiopterin + L-Tyrosine + H2O (R01795, EC 1.14.16.1). Catalysed by phenylalanine-4-hydroxylase: 126841020.
